A KEGG organism pathway
Organism: Anaerococcus sp. AH8042_DFU013_CI05 (Prokaryotes > Bacteria > other Bacillota > Anaerococcus)
The steps and any description are KEGG's general ones. This genome's genes are matched to them by orthology.
Only part of this genome's gene assignments is listed here.

## Reactions
- D-Glucose => D-Glucose 6-phosphate. ATP + D-Glucose <=> ADP + D-Glucose 6-phosphate (R00299, EC 2.7.1.2). Catalysed by glucokinase: ACKRLN_03030.

The pathway described above: Streptomycin biosynthesis - Anaerococcus sp. AH8042_DFU013_CI05
KEGG pathway anz00521
Class: Metabolism > Biosynthesis of other secondary metabolites

Streptomycin is an aminocyclitol-aminoglycoside antibiotic produced by Streptomyces griseus. Streptomycin consists of aminocyclitol (streptidine), 6-deoxyhexose (streptose), and N-methyl-L-glucosamine moieties, which are formed by independent biosynthetic pathways. All of the moieties are derived from D-glucose. The streptidine moiety is synthesized via myo-inositol, which is then oxidized at C-1 and transaminated to give scyllo-inosamine. After phosphorylation, the compound is transamidinated by arginine. The same procedure is repeated at the C-3 position. The streptose moiety is made from D-glucose via a dTDP-glucose pathway. The exact biosynthetic route for the N-methyl-L-glucosamine moiety is unknown, though the biosynthetic gene cluster have been proposed.
